Organism: Dietzia natronolimnaea. Proteins placed by automatic annotation (unreviewed entries).

Sub-pathway: L-glutamate 5-semialdehyde from L-glutamate
Step 1 of 2: glutamate 5-kinase (EC 2.7.2.11). Genes: proB (CEY15_10600, A0A2A2WP91)
  L-glutamate + ATP = L-glutamyl 5-phosphate + ADP [RHEA:14877]
Step 2 of 2: glutamate-5-semialdehyde dehydrogenase (EC 1.2.1.41). Genes: proA (CEY15_10510, A0A2A2WP66)
  L-glutamate 5-semialdehyde + phosphate + NADP(+) = L-glutamyl 5-phosphate + NADPH + H(+) [RHEA:19541]

Sub-pathway: L-proline from L-glutamate 5-semialdehyde
Step 1 of 1: pyrroline-5-carboxylate reductase (EC 1.5.1.2). Genes: proC (CEY15_04445, A0A2A2WT74)
  L-proline + NAD(+) = (S)-1-pyrroline-5-carboxylate + NADH + 2 H(+) [RHEA:14105]
  L-proline + NADP(+) = (S)-1-pyrroline-5-carboxylate + NADPH + 2 H(+) [RHEA:14109]

Pathway: L-proline biosynthesis (amino-acid biosynthesis) in Dietzia natronolimnaea.
